Vesicle trafficking > post-Golgi trafficking > vesicle tethering > HOPS/CORVET tethering complexes > HOPS-specific component VPS39
Gossypium hirsutum, MapMan bin assignment (PLAZA 5.0)

Identifier: 22.3.4.9.5
Parent bin: Vesicle trafficking > post-Golgi trafficking > vesicle tethering > HOPS/CORVET tethering complexes

Genes assigned to this bin (4):
Gohir.A02G165200, Gohir.A11G184400, Gohir.D03G014800, Gohir.D11G190900
